Organism: Avrilella dinanensis. Proteins placed by automatic annotation (unreviewed entries).

Member: glycine hydroxymethyltransferase (EC 2.1.2.1). Genes: glyA (CDL10_04855, A0A2M9R4Y6)
  (6R)-5,10-methylene-5,6,7,8-tetrahydrofolate + glycine + H2O = (6S)-5,6,7,8-tetrahydrofolate + L-serine [RHEA:15481]
Member: methenyltetrahydrofolate cyclohydrolase (EC 3.5.4.9); methylenetetrahydrofolate dehydrogenase (NADP(+)) (EC 1.5.1.5). Genes: folD (CDL10_05975, A0A2M9R5J1)
  (6R)-5,10-methenyltetrahydrofolate + H2O = (6R)-10-formyltetrahydrofolate + H(+) [RHEA:23700]
  (6R)-5,10-methylene-5,6,7,8-tetrahydrofolate + NADP(+) = (6R)-5,10-methenyltetrahydrofolate + NADPH [RHEA:22812]

Pathway: tetrahydrofolate interconversion (one-carbon metabolism) in Avrilella dinanensis.
